Protein lipoylation via exogenous pathway in Salirhabdus euzebyi

Class: Protein modification. Proteins placed by automatic annotation (unreviewed entries).

Sub-pathway: protein N(6)-(lipoyl)lysine from lipoate
Step 1 of 2: lipoate--protein ligase (EC 6.3.1.20). Genes: HNQ94_003189 (A0A841Q8G8)
  L-lysyl-[lipoyl-carrier protein] + (R)-lipoate + ATP = N(6)-[(R)-lipoyl]-L-lysyl-[lipoyl-carrier protein] + AMP + diphosphate + H(+) [RHEA:49288]
